Peptidyl-diphthamide biosynthesis in Pseudozyma flocculosa

Class: Protein modification. Proteins placed by automatic annotation (unreviewed entries).

Member: 2-(3-amino-3-carboxypropyl)histidine synthase (EC 2.5.1.108). Genes: PSFLO_01135 (A0A5C3ETJ1)
  L-histidyl-[translation elongation factor 2] + S-adenosyl-L-methionine = 2-[(3S)-amino-3-carboxypropyl]-L-histidyl-[translation elongation factor 2] + S-methyl-5'-thioadenosine + H(+) [RHEA:36783]
Member: diphthine methyl ester synthase (EC 2.1.1.314). Genes: PSFLO_06411 (A0A5C3FC04)
  2-[(3S)-amino-3-carboxypropyl]-L-histidyl-[translation elongation factor 2] + 4 S-adenosyl-L-methionine = diphthine methyl ester-[translation elongation factor 2] + 4 S-adenosyl-L-homocysteine + 3 H(+) [RHEA:42652]
Member. Genes: PSFLO_02545 (A0A5C3EXS8)
  [3Fe-4S](1+)-[protein] + Fe(2+)-[Dph3] = [3Fe-4S](0)-[protein] + Fe(3+)-[Dph3] [RHEA:71235]
  2 [3Fe-4S](0)-[protein] + 2 Fe(2+)-[Dph3] + NADH = 2 [4Fe-4S](1+)-[protein] + 2 [Dph3] + NAD(+) + H(+) [RHEA:71239]
Other members. Genes: PSFLO_03288 (A0A5C3F0K8)
